Non-homologous end-joining - Tahibacter amnicola
KEGG pathway tamn03450
Organism: Tahibacter amnicola (Prokaryotes > Bacteria > other Gammaproteobacteria > Tahibacter)
Derived from the reference map by orthology, which does not show that the pathway is active here.
Class: Genetic Information Processing > Replication and repair

## Genes
  N4264_04865: Ku protein [K10979]
  N4264_14135: Ku protein [K10979]
  ligD (N4264_09615): DNA ligase D [K01971; EC 6.5.1.1]
  ligD (N4264_14130): DNA ligase D [K01971; EC 6.5.1.1]
